A KEGG organism pathway
Organism: Streptomyces pluripotens (Prokaryotes > Bacteria > Actinomycetota > Streptomyces)
Genes are placed on KEGG's reference pathway by orthology. The organism may not use every step.

Genes
- LK06_019805: transcription-repair coupling factor [K03723; EC 5.6.2.4]
- LK06_001575: ABC transporter [K03701]
- LK06_006655: ABC-ATPase UvrA [K03701]
- LK06_006695: excinuclease ABC subunit B [K03702]
- LK06_006630: excinuclease ABC subunit C [K03703]
- LK06_022130: ATP-dependent DNA helicase [K03657; EC 5.6.2.4]
- LK06_022155: ATP-dependent DNA helicase [K03657; EC 5.6.2.4]
- LK06_020215: DNA helicase PcrA [K03657; EC 5.6.2.4]
- LK06_006870: DNA polymerase I [K02335; EC 2.7.7.7]
- LK06_023790: DNA ligase (NAD(+)) LigA [K01972; EC 6.5.1.2]
- LK06_018365: helicase [K10843; EC 5.6.2.4]

The pathway described above: Nucleotide excision repair - Streptomyces pluripotens
KEGG pathway splu03420
Class: Genetic Information Processing > Replication and repair
